Carbohydrate-active enzymes of one genome, by CAZy family (locus or protein name [GenBank protein]).
Glycoside Hydrolases (GH) in 14 proteins; GlycosylTransferases (GT) in 30 proteins; Carbohydrate Esterases (CE) in 5 proteins; Carbohydrate-Binding Modules (CBM) in 2 proteins

GH3
  ACKFR6_10795 [XLN95179.1]
GH13
  ACKFR6_07235 [XLN94514.1]
  ACKFR6_04680 [XLN96237.1]
GH25
  ACKFR6_04640 [XLN96231.1]
GH32
  ACKFR6_05125 [XLN96322.1]
GH76
  ACKFR6_11040 [XLN95223.1]
GH77
  ACKFR6_00855 (MalQ) [XLN95529.1]
GHnc
  ACKFR6_02480 (fragment) [XLN95836.1]
  ACKFR6_06060 [XLN94309.1]
  ACKFR6_05535 [XLN96398.1]
  ACKFR6_06140 [XLN94323.1]
  ACKFR6_05755 [XLN96442.1]
GT2
  ACKFR6_10660 [XLN95152.1]
  ACKFR6_06875 [XLN94450.1]
  ACKFR6_03740 [XLN96066.1]
  ACKFR6_09260 [XLN94887.1]
GT2+GT2
  ACKFR6_01105 [XLN95577.1]
GT4
  ACKFR6_05120 (GlgA) [XLN96321.1]
  ACKFR6_10760 [XLN95172.1]
  ACKFR6_01035 [XLN95563.1]
  ACKFR6_08285 [XLN96536.1]
  ACKFR6_08530 (MshA) [XLN94756.1]
  ACKFR6_01030 (fragment) [XLN95562.1]
  ACKFR6_01650 [XLN95679.1]
  ACKFR6_03010 [XLN95930.1]
GT4+GT4
  ACKFR6_01075 [XLN95571.1]
GT20
  ACKFR6_11600 [XLN95334.1]
GT28
  ACKFR6_01765 (MurG) [XLN95699.1]
GT35
  ACKFR6_02070 [XLN95757.1]
GT39
  ACKFR6_05790 [XLN96449.1]
GT51
  ACKFR6_08850 [XLN94818.1]
  ACKFR6_10330 [XLN95090.1]
GT53
  ACKFR6_09305 [XLN94896.1]
GT81
  ACKFR6_05145 [XLN96326.1]
GT85
  ACKFR6_09300 [XLN94895.1]
GT87
  ACKFR6_01670 (fragment) [XLN95683.1]
  ACKFR6_11240 [XLN95263.1]
  ACKFR6_04500 [XLN96204.1]
GT89
  ACKFR6_10675 [XLN95155.1]
GT119
  ACKFR6_01760 [XLN95698.1]
  ACKFR6_09690 [XLN94971.1]
GTnc
  ACKFR6_01060 [XLN95568.1]
CE1
  ACKFR6_10680 [XLN95156.1]
  ACKFR6_10695 [XLN95159.1]
CE4
  ACKFR6_09785 [XLN94989.1]
CE14
  ACKFR6_05220 [XLN96339.1]
  ACKFR6_05460 (McA) [XLN96384.1]
CBM48+GH13
  ACKFR6_01960 (GlgX) [XLN95737.1]
  ACKFR6_04685 (GlgB) [XLN96238.1]

This is Corynebacterium tuberculostearicum YSMAA1_1_D8.